Dafachronic acid biosynthesis in Helobdella robusta

Class: Steroid hormone biosynthesis. Proteins placed by automatic annotation (unreviewed entries).

Member: cholesterol 7-desaturase (EC 1.14.19.21). Genes: 20194905 (T1EEA3), 20216770 (T1G6S3)
  cholesterol + NADH + O2 + H(+) = 7-dehydrocholesterol + NAD(+) + 2 H2O [RHEA:51644]
  cholesterol + NADPH + O2 + H(+) = 7-dehydrocholesterol + NADP(+) + 2 H2O [RHEA:45024]
